Transport in Legionella jordanis BL 540
Subsystem of EMBL GEMs Legionella jordanis BL 540, a genome-scale metabolic model of Legionella jordanis BL 540. It holds 46 reactions and 36 genes.
The model file names no subsystems; reactions are grouped by the subsystem or pathway that their identifiers have in BiGG, VMH, KEGG or MetaCyc, so a group may be only a fragment of its pathway.

reaction | equation | compartment | EC | gene rule | PMID
ARBt2r: L-arabinose transport via proton symport | L-Arabinose [extracellular space] + H+ [extracellular space] <-> L-Arabinose [cytosol] + H+ [cytosol] | several | - | WP_058470873.1 or WP_058471357.1 | -
ASNt2r: L asparagine reversible transport via proton symport | L-Asparagine [extracellular space] + H+ [extracellular space] <-> L-Asparagine [cytosol] + H+ [cytosol] | several | - | - | -
CA2abc1: Calcium efflux  via ABC system | ATP [cytosol] + Calcium [cytosol] + H2O [cytosol] -> ADP [cytosol] + H+ [cytosol] + Phosphate [cytosol] + Calcium [extracellular space] | several | 3.6.3, 3.6.3.8 | WP_058472118.1 | -
CD2abc1: Cadmium transport out via ABC system | ATP [cytosol] + Cadmium [cytosol] + H2O [cytosol] -> ADP [cytosol] + H+ [cytosol] + Phosphate [cytosol] + Cadmium [extracellular space] | several | 3.6.3.46 | WP_058470338.1 | -
CD2t4: Cadminum transport out via antiport | Cadmium [cytosol] + H+ [extracellular space] + Potassium [extracellular space] -> H+ [cytosol] + Potassium [cytosol] + Cadmium [extracellular space] | several | - | WP_058471316.1 | -
CITRt2r: Citrulline reversible transport via proton symport | H+ [extracellular space] + L-Citrulline [extracellular space] <-> L-Citrulline [cytosol] + H+ [cytosol] | several | - | - | -
Cut1: Copper export via ATPase | ATP [cytosol] + Cu2+ [cytosol] + H2O [cytosol] -> ADP [cytosol] + H+ [cytosol] + Phosphate [cytosol] + Cu2+ [extracellular space] | several | 3.6.3.4 | WP_058471140.1 | -
DACTt3: Diacetyl transport out via proton antiport | H+ [extracellular space] + Diacetyl [cytosol] -> H+ [cytosol] + Diacetyl [extracellular space] | several | - | - | -
FE2abc: Iron (II) transport via ABC system | ATP [cytosol] + H2O [cytosol] + Fe2+ [extracellular space] -> ADP [cytosol] + Fe2+ [cytosol] + H+ [cytosol] + Phosphate [cytosol] | several | - | WP_058471848.1 | -
FUMt2r: Fumarate reversible transport via symport | Fumarate [extracellular space] + H+ [extracellular space] <-> Fumarate [cytosol] + H+ [cytosol] | several | - | WP_058471687.1 | -
GALt2: D galactose transport in via proton symport | D-Galactose [extracellular space] + H+ [extracellular space] -> D-Galactose [cytosol] + H+ [cytosol] | several | - | WP_058470873.1 or WP_058471357.1 | -
GALURt2r: D-galacturonate transport via proton symport, reversible | D-Galacturonate [extracellular space] + H+ [extracellular space] <-> D-Galacturonate [cytosol] + H+ [cytosol] | several | - | WP_058469649.1 or WP_058471868.1 | -
GLCURt2r: D-glucuronate transport via proton symport, reversible | D-Glucuronate [extracellular space] + H+ [extracellular space] <-> D-Glucuronate [cytosol] + H+ [cytosol] | several | - | WP_058469649.1 or WP_058471868.1 | -
GLUt2r: L glutamate transport via proton symport  reversible | L-Glutamate [extracellular space] + H+ [extracellular space] <-> L-Glutamate [cytosol] + H+ [cytosol] | several | - | WP_058471619.1 | -
GLUt4: Na+/glutamate symport | L-Glutamate [extracellular space] + Sodium [extracellular space] -> L-Glutamate [cytosol] + Sodium [cytosol] | several | - | WP_058471619.1 | -
GLY3Pt2: Glycerol 3 phosphate transport in via proton symport | Glycerol 3-phosphate [extracellular space] + H+ [extracellular space] -> Glycerol 3-phosphate [cytosol] + H+ [cytosol] | several | - | WP_058470233.1 | -
GLYBt2r: Glycine betaine transport via proton symport, reversible | Glycine betaine [extracellular space] + H+ [extracellular space] <-> Glycine betaine [cytosol] + H+ [cytosol] | several | - | - | -
GLYC3Pabc: Sn-Glycerol 3-phosphate transport via ABC system | ATP [cytosol] + H2O [cytosol] + Glycerol 3-phosphate [extracellular space] -> ADP [cytosol] + Glycerol 3-phosphate [cytosol] + H+ [cytosol] + Phosphate [cytosol] | several | 3.6.3.20 | WP_058469821.1 and WP_058470797.1 and WP_058470798.1 and WP_058470799.1 | -
HDCAt2pp: Hexadecanoate transport via proton symport | H+ [periplasm] + Hexadecanoate (n-C16:0) [periplasm] -> H+ [cytosol] + Hexadecanoate (n-C16:0) [cytosol] | several | - | WP_058470372.1 | -
HISt2r: L histidine reversible transport via proton symport | H+ [extracellular space] + L-Histidine [extracellular space] <-> H+ [cytosol] + L-Histidine [cytosol] | several | - | WP_058470182.1 | -
ILEt2r: L isoleucine reversible transport via proton symport | H+ [extracellular space] + L-Isoleucine [extracellular space] <-> H+ [cytosol] + L-Isoleucine [cytosol] | several | - | WP_058471778.1 | -
INSTt2: Inositol transport in via proton symport | H+ [extracellular space] + Myo-Inositol [extracellular space] <-> H+ [cytosol] + Myo-Inositol [cytosol] | several | - | WP_058470873.1 | -
Kabc: Potassium ABC transporter | ATP [cytosol] + H2O [cytosol] + Potassium [extracellular space] -> ADP [cytosol] + H+ [cytosol] + Potassium [cytosol] + Phosphate [cytosol] | several | 3.6.3.12 | WP_058471967.1 and WP_058471968.1 and WP_058472268.1 | -
LEUt2r: L leucine reversible transport via proton symport | H+ [extracellular space] + L-Leucine [extracellular space] <-> H+ [cytosol] + L-Leucine [cytosol] | several | - | WP_058471778.1 | -
MALt2r: L malate reversible transport via proton symport | H+ [extracellular space] + L-Malate [extracellular space] <-> H+ [cytosol] + L-Malate [cytosol] | several | - | WP_058471687.1 | -
MALTHPabc | ATP [cytosol] + H2O [cytosol] + Maltoheptaose [extracellular space] -> ADP [cytosol] + H+ [cytosol] + Maltoheptaose [cytosol] + Phosphate [cytosol] | several | - | - | -
MALTHXabc: Maltohexaose transport via ABC system | ATP [cytosol] + H2O [cytosol] + Maltohexaose [extracellular space] -> ADP [cytosol] + H+ [cytosol] + Maltohexaose [cytosol] + Phosphate [cytosol] | several | - | - | -
METabc: L-methionine transport via ABC system | ATP [cytosol] + H2O [cytosol] + L-Methionine [extracellular space] -> ADP [cytosol] + H+ [cytosol] + L-Methionine [cytosol] + Phosphate [cytosol] | several | - | WP_058470515.1 and WP_058470516.1 and WP_058470517.1 | -
MG2abc: Magnesium transport via ABC system | ATP [cytosol] + H2O [cytosol] + Magnesium [extracellular space] -> ADP [cytosol] + H+ [cytosol] + Magnesium [cytosol] + Phosphate [cytosol] | several | 3.6.3.2 | WP_082647161.1 | -
MNt2: Manganese transport in via proton symport | H+ [extracellular space] + Mn2+ [extracellular space] -> H+ [cytosol] + Mn2+ [cytosol] | several | - | WP_058471564.1 | -
NIabc: Nickel transport via ABC system | ATP [cytosol] + H2O [cytosol] + Nickel [extracellular space] -> ADP [cytosol] + H+ [cytosol] + Nickel [cytosol] + Phosphate [cytosol] | several | 3.6.3.24 | WP_058469618.1 | -
OAO5t3pp: O-antigen unit (O5) translocase | H+ [periplasm] + Undecaprenyl diphosphate galactose-rhamnose-mannose-abequose-acetyl [cytosol] -> H+ [cytosol] + Undecaprenyl diphosphate galactose-rhamnose-mannose-abequose-acetyl [periplasm] | several | - | - | -
OAO5t3ex: O-antigen unit (O5) translocase | Undecaprenyl diphosphate galactose-rhamnose-mannose-abequose-acetyl [periplasm] -> Undecaprenyl diphosphate galactose-rhamnose-mannose-abequose-acetyl [extracellular space] | several | - | - | -
PACt2r | H+ [extracellular space] + Phenylacetic acid [extracellular space] <-> H+ [cytosol] + Phenylacetic acid [cytosol] | several | - | - | -
PSER_Lt6: O Phospho L serine transport in via proton symport | H+ [extracellular space] + O-Phospho-L-serine [extracellular space] <-> H+ [cytosol] + O-Phospho-L-serine [cytosol] | several | - | - | -
PTRCabc: Putrescine transport via ABC system | ATP [cytosol] + H2O [cytosol] + Putrescine [extracellular space] -> ADP [cytosol] + H+ [cytosol] + Phosphate [cytosol] + Putrescine [cytosol] | several | 3.6.3.31 | WP_058469719.1 and WP_058469720.1 and WP_058469721.1 and WP_058469868.1 | -
AGMPTRCtpp: Agmatine/putrescine antiporter (periplasm) | Putrescine [cytosol] + Agmatine [periplasm] <-> Agmatine [cytosol] + Putrescine [periplasm] | several | - | - | -
SERt2r: L serine reversible transport via proton symport | H+ [extracellular space] + L-Serine [extracellular space] <-> H+ [cytosol] + L-Serine [cytosol] | several | - | WP_058470859.1 | -
SO4t2: Sulfate transport in via proton symport | H+ [extracellular space] + Sulfate [extracellular space] -> H+ [cytosol] + Sulfate [cytosol] | several | - | WP_058470687.1 | -
SPMDabc: Spermidine transport via ABC system | ATP [cytosol] + H2O [cytosol] + Spermidine [extracellular space] -> ADP [cytosol] + H+ [cytosol] + Phosphate [cytosol] + Spermidine [cytosol] | several | 3.6.3.31 | WP_058469719.1 and WP_058469720.1 and WP_058469721.1 and WP_058469868.1 | -
St: Sulfur diffusion | Sulfur [extracellular space] <-> Sulfur [cytosol] | several | - | none (spontaneous) | -
THRt2r: L threonine reversible transport via proton symport | H+ [extracellular space] + L-Threonine [extracellular space] <-> H+ [cytosol] + L-Threonine [cytosol] | several | - | - | -
TYRt2r: L tyrosine reversible transport via proton symport | H+ [extracellular space] + L-Tyrosine [extracellular space] <-> H+ [cytosol] + L-Tyrosine [cytosol] | several | - | WP_058470678.1 | -
VALt2r: L valine reversible transport via proton symport | H+ [extracellular space] + L-Valine [extracellular space] <-> H+ [cytosol] + L-Valine [cytosol] | several | - | WP_058471778.1 | -
XANt2: Xanthine transport in via proton symport | H+ [extracellular space] + Xanthine [extracellular space] -> H+ [cytosol] + Xanthine [cytosol] | several | - | WP_058471463.1 | -
ZN2t4: Zinc transport out via antiport | Zinc [cytosol] + H+ [extracellular space] + Potassium [extracellular space] -> H+ [cytosol] + Potassium [cytosol] + Zinc [extracellular space] | several | - | WP_058471316.1 | -

Genes: WP_058470873.1, WP_058471357.1, WP_058472118.1, WP_058470338.1, WP_058471316.1, WP_058471140.1, WP_058471848.1, WP_058471687.1, WP_058469649.1, WP_058471868.1, WP_058471619.1, WP_058470233.1, WP_058469821.1, WP_058470797.1, WP_058470798.1, WP_058470799.1, WP_058470372.1, WP_058470182.1, WP_058471778.1, WP_058471967.1, WP_058471968.1, WP_058472268.1, WP_058470515.1, WP_058470516.1, WP_058470517.1, WP_082647161.1, WP_058471564.1, WP_058469618.1, WP_058469719.1, WP_058469720.1, WP_058469721.1, WP_058469868.1, WP_058470859.1, WP_058470687.1, WP_058470678.1, WP_058471463.1